One subsystem of EMBL GEMs Bacillus drentensis FJAT 10044, a genome-scale metabolic model of Bacillus drentensis FJAT 10044: 14 reactions and 10 genes.
The model file names no subsystems; reactions are grouped by the subsystem or pathway that their identifiers have in BiGG, VMH, KEGG or MetaCyc, so a group may be only a fragment of its pathway.

reaction | equation | compartment | EC | gene rule | PMID
3  nucleotidase  3  AMP | H2O + 3'-AMP -> Adenosine + Phosphate | cytosol | 3.1.3.6 | A6753_RS08665 [WP_066252235_1] | -
3  nucleotidase  3  UMP | H2O + 3'-UMP -> Phosphate + Uridine | cytosol | 3.1.3.6 | A6753_RS08665 [WP_066252235_1] | -
3  nucleotidase  3  cMP | H2O + 3'-cmp -> Cytidine + Phosphate | cytosol | 3.1.3.6 | A6753_RS08665 [WP_066252235_1] | -
3  nucleotidase  guanosine 3  phosphate | H2O + 3'-GMP -> Guanosine + Phosphate | cytosol | 3.1.3.6 | A6753_RS08665 [WP_066252235_1] | -
Deoxycytidine kinase | ATP + Deoxycytidine -> ADP + DCMP + H+ | cytosol | 2.7.1.145, 2.7.1.213, 2.7.1.74 | A6753_RS01980 [WP_066249176_1] | -
Deoxyinosine kinase | ATP + Deoxyinosine -> ADP + DIMP | cytosol | - | A6753_RS01985 [WP_066249178_1] | -
NAD kinase  GTP | GTP + NAD+ -> GDP + H+ + NADP+ | cytosol | 2.7.1.23 | A6753_RS08570 [WP_066252196_1] | -
NAD kinase  dATP | DATP + NAD+ -> DADP + H+ + NADP+ | cytosol | 2.7.1.23 | A6753_RS08570 [WP_066252196_1] | -
NAD kinase  dGTP | DGTP + NAD+ -> DGDP + H+ + NADP+ | cytosol | 2.7.1.23 | A6753_RS08570 [WP_066252196_1] | -
NAD kinase  dCTP | DCTP + NAD+ -> DCDP + H+ + NADP+ | cytosol | 2.7.1.23 | A6753_RS08570 [WP_066252196_1] | -
NAD kinase  dTTP | DTTP + NAD+ -> DTDP + H+ + NADP+ | cytosol | 2.7.1.23 | A6753_RS08570 [WP_066252196_1] | -
Phosphoribosylformylglycinamidine synthase | ATP + N2-Formyl-N1-(5-phospho-D-ribosyl)glycinamide + L-Glutamine + H2O -> ADP + 2-(Formamido)-N1-(5-phospho-D-ribosyl)acetamidine + L-Glutamate + 2 H+ + Phosphate | cytosol | 6.3.5.3 | purS [WP_066249716_1] and purQ [WP_066249722_1] and purL [WP_066249724_1] | -
Phosphoribosylaminoimidazole synthetase | ATP + 2-(Formamido)-N1-(5-phospho-D-ribosyl)acetamidine -> ADP + 5-amino-1-(5-phospho-D-ribosyl)imidazole + H+ + Phosphate | cytosol | 6.3.3.1 | purM [WP_066249729_1] | -
Uricase | 2 H2O + O2 + Urate -> Allantoin + CO2 + Hydrogen peroxide | cytosol | 1.7.3.3 | uraH [WP_066251016_1] or pucL [WP_082797421_1] | -

Subsystem: Nucleotides and nucleic acids